Protein biosynthesis > ribosome biogenesis > small ribosomal subunit (SSU) > SSU proteome > component uS14
Marchantia polymorpha, MapMan bin assignment (MapMan store resource 538)

Identifier: 17.1.3.1.19
Parent bin: Protein biosynthesis > ribosome biogenesis > small ribosomal subunit (SSU) > SSU proteome

Genes assigned to this bin (2):
- mapoly0012s0181
- mapoly0071s0098
